Alanine, aspartate and glutamate metabolism - Gordonia insulae
KEGG pathway gom00250
Organism: Gordonia insulae (Prokaryotes > Bacteria > Actinomycetota > Gordonia)
The steps and any description are KEGG's general ones. This genome's genes are matched to them by orthology.
Class: Metabolism > Amino acid metabolism

GABA (gamma-Aminobutyrate) shunt (module M00027, complete in this genome):
(1) L-Glutamate => 4-Aminobutanoate. L-Glutamate <=> 4-Aminobutanoate + CO2 (R00261, EC 4.1.1.15). Catalysed by glutamate decarboxylase: gadB (D7316_05242).
(2) 4-Aminobutanoate <=> Succinate semialdehyde. 4-Aminobutanoate + 2-Oxoglutarate <=> Succinate semialdehyde + L-Glutamate (R01648, EC 2.6.1.19). Catalysed by 4-aminobutyrate aminotransferase: davT (D7316_04413).
(3) Succinate semialdehyde => Succinate. Succinate semialdehyde + NAD+ + H2O <=> Succinate + NADH + H+ (R00713, EC 1.2.1.16). Catalysed by succinate-semialdehyde dehydrogenase / glutarate-semialdehyde dehydrogenase: gabD2 (D7316_03527), gabD1 (D7316_03566), gabD (D7316_04410), sad (D7316_04621). Alternatively: Succinate semialdehyde + NADP+ + H2O <=> Succinate + NADPH + H+ (R00714, EC 1.2.1.16, 1.2.1.79). Catalysed by succinate-semialdehyde dehydrogenase / glutarate-semialdehyde dehydrogenase: gabD2, gabD1, gabD, sad.

Further reactions:
* L-Glutamate <=> Ammonia + 2-Oxoglutarate. L-Glutamate + NAD+ + H2O <=> 2-Oxoglutarate + Ammonia + NADH + H+ (R00243, EC 1.4.1.2). Catalysed by glutamate dehydrogenase: gdh (D7316_00536).
* L-Glutamate <=> Ammonia + 2-Oxoglutarate. L-Glutamate + NADP+ + H2O <=> 2-Oxoglutarate + Ammonia + NADPH + H+ (R00248, EC 1.4.1.13). Catalysed by glutamate synthase (NADPH) large chain: gltB_1 (D7316_00345), gltA_1 (D7316_01350), gltB_3 (D7316_03542); glutamate synthase (NADPH) small chain: gltD_1 (D7316_00346), gltD_2 (D7316_03541).
* L-Glutamine + 2-Oxoglutarate => L-Glutamate. 2 L-Glutamate + NADP+ <=> L-Glutamine + 2-Oxoglutarate + NADPH + H+ (R00114, EC 1.4.1.13). Catalysed by glutamate synthase (NADPH) large chain: gltB_1, gltA_1, gltB_3; glutamate synthase (NADPH) small chain: gltD_1, gltD_2.
* L-Glutamate => L-Glutamine. ATP + L-Glutamate + Ammonia <=> ADP + Orthophosphate + L-Glutamine (R00253, EC 6.3.1.2). Catalysed by glutamine synthetase: glnA_1 (D7316_00192), glnA_2 (D7316_00203), ipuC_1 (D7316_00206), glnA_3 (D7316_01906), D7316_03134, ipuC_2 (D7316_03370).
* L-Glutamine => Ammonia + L-Glutamate. L-Glutamine + H2O <=> L-Glutamate + Ammonia (R00256, EC 3.5.1.2, 6.3.5.5). Catalysed by glutaminase: glsA1 (D7316_00455); carbamoyl-phosphate synthase large subunit: carB (D7316_00863); carbamoyl-phosphate synthase small subunit: carA (D7316_00862); phosphoribosylformylglycinamidine synthase subunit PurQ / glutaminase: purQ (D7316_02661).
* L-Glutamine => Carbamoyl phosphate. 2 ATP + L-Glutamine + HCO3- + H2O <=> 2 ADP + Orthophosphate + L-Glutamate + Carbamoyl phosphate (R00575, EC 6.3.5.5). Catalysed by carbamoyl-phosphate synthase large subunit: carB; carbamoyl-phosphate synthase small subunit: carA.
* L-Glutamine => D-Glucosamine 6-phosphate. L-Glutamine + D-Fructose 6-phosphate <=> L-Glutamate + D-Glucosamine 6-phosphate (R00768, EC 2.6.1.16). Catalysed by glutamine---fructose-6-phosphate transaminase (isomerizing): glmS_1 (D7316_01546).
* L-Glutamine => 5-Phosphoribosylamine. 5-Phosphoribosylamine + Diphosphate + L-Glutamate <=> L-Glutamine + 5-Phospho-alpha-D-ribose 1-diphosphate + H2O (R01072, EC 2.4.2.14). Catalysed by amidophosphoribosyltransferase: purF (D7316_02335).
* (S)-1-Pyrroline-5-carboxylate <=> L-Glutamate. (S)-1-Pyrroline-5-carboxylate + NAD+ + 2 H2O <=> L-Glutamate + NADH + H+ (R00707, EC 1.2.1.88). Catalysed by 1-pyrroline-5-carboxylate dehydrogenase: rocA1 (D7316_01909).
* (S)-1-Pyrroline-5-carboxylate <=> L-Glutamate. (S)-1-Pyrroline-5-carboxylate + NADP+ + 2 H2O <=> L-Glutamate + NADPH + H+ (R00708, EC 1.2.1.88). Catalysed by 1-pyrroline-5-carboxylate dehydrogenase: rocA1.
* L-Alanine <=> Pyruvate. L-Alanine + 2-Oxoglutarate <=> Pyruvate + L-Glutamate (R00258, EC 2.6.1.2). Catalysed by alanine-synthesizing transaminase: aspC (D7316_04188).
* Pyruvate => L-Alanine. L-Alanine + NAD+ + H2O <=> Pyruvate + Ammonia + NADH + H+ (R00396, EC 1.4.1.1). Catalysed by alanine dehydrogenase: ald_1 (D7316_00685).
* L-Aspartate => Oxaloacetate. L-Aspartate + H2O + Oxygen <=> Oxaloacetate + Ammonia + Hydrogen peroxide (R00357, EC 1.4.3.16). Catalysed by L-aspartate oxidase: nadB (D7316_03039).
* L-Asparagine => L-Aspartate. L-Asparagine + H2O <=> L-Aspartate + Ammonia (R00485, EC 3.5.1.1). Catalysed by L-asparaginase: ansA (D7316_00293).
* L-Aspartate <=> L-Asparagine. ATP + L-Aspartate + L-Glutamine + H2O <=> AMP + Diphosphate + L-Asparagine + L-Glutamate (R00578, EC 6.3.5.4). Catalysed by asparagine synthase (glutamine-hydrolysing): asnB_1 (D7316_00226), asnO (D7316_01732), asnB_2 (D7316_04942).
* L-Aspartate => N6-(1,2-Dicarboxyethyl)-AMP. GTP + IMP + L-Aspartate <=> GDP + Orthophosphate + N6-(1,2-Dicarboxyethyl)-AMP (R01135, EC 6.3.4.4). Catalysed by adenylosuccinate synthase: purA (D7316_04440).
* N6-(1,2-Dicarboxyethyl)-AMP => Fumarate. N6-(1,2-Dicarboxyethyl)-AMP <=> Fumarate + AMP (R01083, EC 4.3.2.2). Catalysed by adenylosuccinate lyase: purB (D7316_02669).
* L-Aspartate => N-Carbamoyl-L-aspartate. Carbamoyl phosphate + L-Aspartate <=> Orthophosphate + N-Carbamoyl-L-aspartate (R01397, EC 2.1.3.2). Catalysed by aspartate carbamoyltransferase catalytic subunit: pyrB (D7316_00859).
* L-Aspartate => N-(L-Arginino)succinate. ATP + L-Citrulline + L-Aspartate <=> AMP + Diphosphate + N-(L-Arginino)succinate (R01954, EC 6.3.4.5). Catalysed by argininosuccinate synthase: argG (D7316_00442).
* N-(L-Arginino)succinate => Fumarate. N-(L-Arginino)succinate <=> Fumarate + L-Arginine (R01086, EC 4.3.2.1). Catalysed by argininosuccinate lyase: argH (D7316_00443).

Modules complete in this genome:
* GABA (gamma-Aminobutyrate) shunt (M00027)
